Organism: Physcomitrium patens
Source: MapMan bin assignment (MapMan store resource 542)

Genes assigned to this bin (2):
- pp3c15_25830v3.1
- pp3c16_5910v3.1

MapMan bin: Cellular respiration > oxidative phosphorylation > NADH dehydrogenase complex > assembly > assembly factor (NDUFAF2)
Identifier: 2.4.1.5.3
Parent bin: Cellular respiration > oxidative phosphorylation > NADH dehydrogenase complex > assembly
